# Photosynthesis > photophosphorylation > photosystem II > assembly > thylakoid biogenesis factor (CPSFL1)

Organism: Panicum hallii
Source: MapMan bin assignment (PLAZA 5.0)

Genes assigned to this bin (1):
- Pahal.2G266000

Identifier: 1.1.1.3.25
Parent bin: Photosynthesis > photophosphorylation > photosystem II > assembly
